# Amino acid metabolism > biosynthesis > aspartate family > aspartate-derived amino acids > aspartate kinase

Organism: Anthoceros agrestis
Source: MapMan bin assignment (PLAZA 5.0)

Genes assigned to this bin (1):
- AagrBONN_evm.TU.Sc2ySwM_362.1808

Identifier: 4.1.2.2.1
Parent bin: Amino acid metabolism > biosynthesis > aspartate family > aspartate-derived amino acids
